MapMan bin: RNA biosynthesis > DNA-dependent RNA polymerase (Pol) complexes > Pol II catalytic components > subunit 1
Species: Triticum dicoccoides
Database: MapMan bin assignment (PLAZA 5.0)
Identifier: 15.1.2.1
Parent bin: RNA biosynthesis > DNA-dependent RNA polymerase (Pol) complexes > Pol II catalytic components

Genes assigned to this bin (8):
- LOC119335675 (DNA-directed RNA polymerase II subunit RPB1-like)
- LOC119330337 (DNA-directed RNA polymerase II subunit RPB1-like)
- LOC119335964 (DNA-directed RNA polymerase II subunit RPB1-like)
- LOC119366631 (DNA-directed RNA polymerase II subunit RPB1-like)
- TRIDC5AG069130
- LOC119357318 (DNA-directed RNA polymerase II subunit RPB1-like)
- TRIDC5BG074600
- LOC119328571 (DNA-directed RNA polymerase II subunit RPB1-like)
